Organism: Marchantia polymorpha
Source: MapMan bin assignment (PLAZA 5.0)

Ribose-phosphate diphosphokinase (1):
Mapoly0052s0033

ATP phosphoribosyl transferase (1):
Mapoly0157s0018

Bifunctional phosphoribosyl-ATP diphosphatase and phosphoribosyl-AMP cyclohydrolase (1):
Mapoly0010s0125

Phosphoribosyl-formimino-AICAR-phosphate isomerase (2):
Mapoly0011s0027, Mapoly0100s0062

Imidazoleglycerol-phosphate synthase (1):
Mapoly0071s0086

Imidazoleglycerol-phosphate dehydratase (1):
Mapoly0095s0045

Histidinol-phosphate aminotransferase (1):
Mapoly0007s0122

Histidinol-phosphate phosphatase (1):
Mapoly0009s0236

Histidinol dehydrogenase (1):
Mapoly0060s0093

MapMan bin: Amino acid metabolism > biosynthesis > glutamate family > histidine
Identifier: 4.1.1.2
Parent bin: Amino acid metabolism > biosynthesis > glutamate family
Child terms with annotated genes: Amino acid metabolism > biosynthesis > glutamate family > histidine > ribose-phosphate diphosphokinase (1); Amino acid metabolism > biosynthesis > glutamate family > histidine > ATP phosphoribosyl transferase (1); Amino acid metabolism > biosynthesis > glutamate family > histidine > bifunctional phosphoribosyl-ATP diphosphatase and phosphoribosyl-AMP cyclohydrolase (1); Amino acid metabolism > biosynthesis > glutamate family > histidine > phosphoribosyl-formimino-AICAR-phosphate isomerase (2); Amino acid metabolism > biosynthesis > glutamate family > histidine > imidazoleglycerol-phosphate synthase (1); Amino acid metabolism > biosynthesis > glutamate family > histidine > imidazoleglycerol-phosphate dehydratase (1); Amino acid metabolism > biosynthesis > glutamate family > histidine > histidinol-phosphate aminotransferase (1); Amino acid metabolism > biosynthesis > glutamate family > histidine > histidinol-phosphate phosphatase (1); Amino acid metabolism > biosynthesis > glutamate family > histidine > histidinol dehydrogenase (1)
